A KEGG organism pathway
Organism: Drosophila serrata (Eukaryotes > Animals > Insects > Diptera)
The steps and any description are KEGG's general ones. This genome's genes are matched to them by orthology.

Reactions
  Lactosylceramide => Globotriaosylceramide. UDP-D-galactose + Lactosylceramide <=> UDP + Globotriaosylceramide (R05960, EC 2.4.1.228). Catalysed by lactosylceramide 4-alpha-galactosyltransferase: alpha4GT1 (110183976).
  Globoside => Globotriaosylceramide. H2O + Globoside <=> N-Acetyl-D-galactosamine + Globotriaosylceramide (R05963, EC 3.2.1.52). Catalysed by hexosaminidase: Hexo1 (110183582), Hexo2 (110184343).
  Forssman antigen => Globoside. H2O + Forssman antigen <=> N-Acetyl-D-galactosamine + Globoside (R05966, EC 3.2.1.49). Catalysed by alpha-N-acetylgalactosaminidase: 110181534, 110183385.
  Globoside => IV4-alpha-Gal-Gb4Cer. UDP-D-galactose + Globoside <=> UDP + IV4-alpha-Gal-Gb4Cer (R11376, EC 2.4.1.228). Catalysed by lactosylceramide 4-alpha-galactosyltransferase: alpha4GT1.
  NORint => NOR2 antigen. UDP-D-galactose + NORint <=> UDP + NOR2 antigen (R11377, EC 2.4.1.228). Catalysed by lactosylceramide 4-alpha-galactosyltransferase: alpha4GT1.

Name of this pathway: Glycosphingolipid biosynthesis - globo and isoglobo series - Drosophila serrata
KEGG pathway dsr00603
Class: Metabolism > Glycan biosynthesis and metabolism
